Protoheme biosynthesis in Echinococcus granulosus

Class: Porphyrin-containing compound metabolism. Proteins placed by automatic annotation (unreviewed entries).

Other members. Genes: EGR_04194 (W6UIV4)
